L-tyrosine biosynthesis in Streptomyces pacificus

Class: Amino-acid biosynthesis. Proteins placed by automatic annotation (unreviewed entries).

Sub-pathway: (4-hydroxyphenyl)pyruvate from prephenate (NAD(+) route)
Step 1 of 1: prephenate dehydrogenase (EC 1.3.1.12). Genes: SCWH03_33730 (A0A6A0AW36)
  prephenate + NAD(+) = 3-(4-hydroxyphenyl)pyruvate + CO2 + NADH [RHEA:13869]
